# Riboflavin metabolism - Lycorma delicatula (spotted lanternfly)
KEGG pathway lda00740
Organism: Lycorma delicatula (spotted lanternfly) (Eukaryotes > Animals > Insects > other Insecta)
Derived from the reference map by orthology, which does not show that the pathway is active here.
Only part of this genome's gene assignments is listed here.
Class: Metabolism > Metabolism of cofactors and vitamins

## Reactions
- Riboflavin => FMN. ATP + Riboflavin <=> ADP + FMN (R00549, EC 2.7.1.26). Catalysed by riboflavin kinase: Rfk (142325014).
- FMN => Riboflavin. FMN + H2O <=> Riboflavin + Orthophosphate (R00548, EC 3.1.3.2). Catalysed by lysosomal acid phosphatase: 142327835.
